MapMan bin: RNA processing > RNA modification > tRNA maturation > endoribonuclease (RNase Z)
Species: Manihot esculenta
Database: MapMan bin assignment (MapMan store resource 540)
Identifier: 16.2.4.5
Parent bin: RNA processing > RNA modification > tRNA maturation

Genes assigned to this bin (4):
LOC110600337, LOC110621021, LOC110626631, LOC110630347
